Erysipelothrix rhusiopathiae 670

Carbohydrate-active enzymes of this genome, by CAZy family (locus or protein name [GenBank protein]).
Taxonomy ID: 1648
Lineage: cellular organisms; Bacteria; Bacillati; Bacillota; Erysipelotrichia; Erysipelotrichales; Erysipelotrichaceae; Erysipelothrix
Glycoside Hydrolases (GH) in 23 proteins; GlycosylTransferases (GT) in 15 proteins; Polysaccharide Lyases (PL) in 4 proteins; Carbohydrate Esterases (CE) in 2 proteins; Carbohydrate-Binding Modules (CBM) in 6 proteins

GH1 (1): ACMWRI_03250 [XPN29675.1]
GH2+CBM71+CBM71 (1): ACMWRI_06010 [XPN28475.1]
GH4 (1): ACMWRI_04030 [XPN29824.1]
GH18 (1): ACMWRI_02770 [XPN29592.1]
GH20 (3): ACMWRI_03185 [XPN29662.1]; ACMWRI_05805 [XPN28434.1]; ACMWRI_03190 (fragment) [XPN29663.1]
GH23 (1): ACMWRI_00525 [XPN29177.1]
GH25 (1): ACMWRI_02780 [XPN29594.1]
GH38 (1): ACMWRI_03245 [XPN29674.1]
GH73 (2): ACMWRI_05125 [XPN28302.1]; ACMWRI_04075 [XPN29832.1]
GH85 (1): ACMWRI_04850 [XPN28248.1]
GH88 (1): ACMWRI_08370 [XPN28916.1]
GH92 (1): ACMWRI_03230 [XPN29671.1]
GH110 (1): ACMWRI_02845 [XPN29606.1]
GH112 (1): ACMWRI_00025 (GnpA) [XPN29083.1]
GH125 (1): ACMWRI_03240 [XPN29673.1]
GH170 (3): ACMWRI_06350 [XPN28542.1]; ACMWRI_06190 [XPN28510.1]; ACMWRI_07900 [XPN28829.1]
GT2 (1): ACMWRI_00270 [XPN29128.1]
GT4 (7): ACMWRI_02550 [XPN29553.1]; ACMWRI_00250 (fragment) [XPN29940.1]; ACMWRI_00275 [XPN29129.1]; ACMWRI_01025 [XPN29264.1]; ACMWRI_06385 [XPN28549.1]; ACMWRI_06405 [XPN28553.1]; ACMWRI_05035 [XPN28284.1]
GT28 (1): ACMWRI_06645 (MurG) [XPN28601.1]
GT51 (2): ACMWRI_05245 [XPN28324.1]; ACMWRI_05165 [XPN28310.1]
GT119 (2): ACMWRI_04880 [XPN28254.1]; ACMWRI_01805 [XPN29418.1]
GT121 (1): ACMWRI_03725 [XPN29770.1]
GT122 (1): ACMWRI_00285 (fragment) [XPN29131.1]
PL8 (3): ACMWRI_05935 [XPN28460.1]; ACMWRI_08310 [XPN28904.1]; ACMWRI_02515 [XPN29546.1]
PL12 (1): ACMWRI_08350 [XPN28912.1]
CE4 (1): ACMWRI_06680 [XPN28608.1]
CE9 (1): ACMWRI_08285 (NagA) [XPN28899.1]
CBM16+GH16 (1): ACMWRI_03175 [XPN29660.1]
CBM40+GH33+CBM32 (1): ACMWRI_03510 [XPN29727.1]
CBM50 (2): ACMWRI_01105 [XPN29280.1]; ACMWRI_01110 [XPN29281.1]